A KEGG organism pathway
Organism: Limimaricola variabilis (Prokaryotes > Bacteria > Alphaproteobacteria > Limimaricola)
The steps and any description are KEGG's general ones. This genome's genes are matched to them by orthology.

Reactions
- L-Methionine => S-Adenosyl-L-methionine. Orthophosphate + Diphosphate + S-Adenosyl-L-methionine <=> ATP + L-Methionine + H2O (R00177, EC 2.5.1.6). Catalysed by S-adenosylmethionine synthetase: metK (T8T21_14485).
- cis-beta-D-Glucosyl-2-hydroxycinnamate => cis-2-Hydroxycinnamate. cis-beta-D-Glucosyl-2-hydroxycinnamate + H2O <=> cis-2-Hydroxycinnamate + D-Glucose (R04998, EC 3.2.1.21). Catalysed by beta-glucosidase: T8T21_02515, T8T21_05045.
- 3-Dehydroshikimate => 3,5-Dehydroshikimate. 3-Dehydroshikimate + NADP+ <=> 3,5-Dehydroshikimate + NADPH + H+ (R12885, EC 1.1.1.25). Catalysed by shikimate dehydrogenase: T8T21_11330.

This pathway is Biosynthesis of various plant secondary metabolites - Limimaricola variabilis.
KEGG pathway lvr00999
Class: Metabolism > Biosynthesis of other secondary metabolites
